Fatty acid synthesis in Bacteroides stercoris ERR2230094
Subsystem of AGORA2 Bacteroides stercoris ERR2230094, a genome-scale metabolic model of Bacteroides stercoris ERR2230094, version 2.01. It holds 92 reactions and 9 genes.

reaction | equation | compartment | EC | gene rule | PMID
EAR100x: enoyl-[acyl-carrier-protein] reductase (NADH) (n-C10:0) | proton + Nicotinamide adenine dinucleotide - reduced + trans-Dec-2-enoyl-[acyl-carrier protein] -> Decanoyl-ACP (n-C10:0ACP) + Nicotinamide adenine dinucleotide | cytosol | 1.3.1.9 | ERR2230094.contigs.RAST.CDS.2765 | -
3OAS120: 3-oxoacyl-[acyl-carrier-protein] synthase (n-C12:0) | Decanoyl-ACP (n-C10:0ACP) + proton + Malonyl-[acyl-carrier protein] -> 3-Oxododecanoyl-[acyl-carrier protein] + acyl carrier protein + Carbon dioxide | cytosol | 2.3.1.41 | ERR2230094.contigs.RAST.CDS.3400 and ERR2230094.contigs.RAST.CDS.2805 | -
3OAR120: 3-oxoacyl-[acyl-carrier-protein] reductase (n-C12:0) | 3-Oxododecanoyl-[acyl-carrier protein] + proton + Nicotinamide adenine dinucleotide phosphate - reduced <-> (R)-3-Hydroxydodecanoyl-[acyl-carrier protein] + Nicotinamide adenine dinucleotide phosphate | cytosol | 1.1.1.100 | ERR2230094.contigs.RAST.CDS.649 | -
FAS140ACPrev: Fatty-acyl-ACP synthase (n-C14:0ACP), reversed | acyl carrier protein + Carbon dioxide + Water + Myristoyl-ACP (n-C14:0ACP) + 2 Nicotinamide adenine dinucleotide phosphate -> Dodecanoyl-ACP (n-C12:0ACP) + 3 proton + Malonyl-[acyl-carrier protein] + 2 Nicotinamide adenine dinucleotide phosphate - reduced | cytosol | - | - | -
3OAS140: 3-oxoacyl-[acyl-carrier-protein] synthase (n-C14:0) | Dodecanoyl-ACP (n-C12:0ACP) + proton + Malonyl-[acyl-carrier protein] -> 3-Oxotetradecanoyl-[acyl-carrier protein] + acyl carrier protein + Carbon dioxide | cytosol | 2.3.1.41 | ERR2230094.contigs.RAST.CDS.3400 and ERR2230094.contigs.RAST.CDS.2805 | -
3OAR140: 3-oxoacyl-[acyl-carrier-protein] reductase (n-C14:0) | 3-Oxotetradecanoyl-[acyl-carrier protein] + proton + Nicotinamide adenine dinucleotide phosphate - reduced <-> (R)-3-Hydroxytetradecanoyl-[acyl-carrier protein] + Nicotinamide adenine dinucleotide phosphate | cytosol | 1.1.1.100 | ERR2230094.contigs.RAST.CDS.649 | -
3OAS100: 3-oxoacyl-[acyl-carrier-protein] synthase (n-C10:0) | proton + Malonyl-[acyl-carrier protein] + Octanoyl-ACP (n-C8:0ACP) -> 3-Oxodecanoyl-[acyl-carrier protein] + acyl carrier protein + Carbon dioxide | cytosol | 2.3.1.41 | ERR2230094.contigs.RAST.CDS.3400 and ERR2230094.contigs.RAST.CDS.2805 | -
3OAR100: 3-oxoacyl-[acyl-carrier-protein] reductase (n-C10:0) | 3-Oxodecanoyl-[acyl-carrier protein] + proton + Nicotinamide adenine dinucleotide phosphate - reduced <-> (R)-3-Hydroxydecanoyl-[acyl-carrier protein] + Nicotinamide adenine dinucleotide phosphate | cytosol | 1.1.1.100 | ERR2230094.contigs.RAST.CDS.649 | -
3OAS10M11: 10-methyl-undecanoyl-ACPmalonyl-[acyl-carrier-protein] C-acyltransferase (decarboxylating) | 10-methyl-undecanoyl-ACP + proton + Malonyl-[acyl-carrier protein] -> 12-methyl-3-oxo-tridecanoyl-ACP + acyl carrier protein + Carbon dioxide | cytosol | 2.3.1.41 | ERR2230094.contigs.RAST.CDS.3400 and ERR2230094.contigs.RAST.CDS.2805 | -
3OAR12M13: 12-methyl-3-oxo-tridecanoyl-ACPNADP+ oxidoreductase | 12-methyl-3-oxo-tridecanoyl-ACP + proton + Nicotinamide adenine dinucleotide phosphate - reduced <-> 12-methyl-3-hydroxy-tridecanoyl-ACP + Nicotinamide adenine dinucleotide phosphate | cytosol | 1.1.1.100 | ERR2230094.contigs.RAST.CDS.649 | -
3OAS10M12: 10-methyl-dodecanoyl-ACPmalonyl-[acyl-carrier-protein] C-acyltransferase (decarboxylating) | 10-methyl-dodecanoyl-ACP + proton + Malonyl-[acyl-carrier protein] -> 12-methyl-3-oxo-tetra-decanoyl-ACP + acyl carrier protein + Carbon dioxide | cytosol | 2.3.1.41 | ERR2230094.contigs.RAST.CDS.2805 and ERR2230094.contigs.RAST.CDS.3400 | -
3OAR12M14: 12-methyl-3-oxo-tetra-decanoyl-ACPNADP+ oxidoreductase | 12-methyl-3-oxo-tetra-decanoyl-ACP + proton + Nicotinamide adenine dinucleotide phosphate - reduced <-> 12-methyl-3-hydroxy-tetra-decanoyl-ACP + Nicotinamide adenine dinucleotide phosphate | cytosol | 1.1.1.100 | ERR2230094.contigs.RAST.CDS.649 | -
3OAS11M12: 11-methyl-dodecanoyl-ACPmalonyl-[acyl-carrier-protein] C-acyltransferase (decarboxylating) | 11-methyl-dodecanoyl-ACP + proton + Malonyl-[acyl-carrier protein] -> 13-methyl-3-oxo-tetra-decanoyl-ACP + acyl carrier protein + Carbon dioxide | cytosol | 2.3.1.41 | ERR2230094.contigs.RAST.CDS.3400 and ERR2230094.contigs.RAST.CDS.2805 | -
3OAR13M14: 13-methyl-3-oxo-tetra-decanoyl-ACPNADP+ oxidoreductase | 13-methyl-3-oxo-tetra-decanoyl-ACP + proton + Nicotinamide adenine dinucleotide phosphate - reduced <-> 13-methyl-3-hydroxy-tetra-decanoyl-ACP + Nicotinamide adenine dinucleotide phosphate | cytosol | 1.1.1.100 | ERR2230094.contigs.RAST.CDS.649 | -
3OAS12M13: 12-methyl-tridecanoyl-ACPmalonyl-[acyl-carrier-protein] C-acyltransferase (decarboxylating) | 12-methyl-tridecanoyl-ACP + proton + Malonyl-[acyl-carrier protein] -> 14-methyl-3-oxo-pentadecanoyl-ACP + acyl carrier protein + Carbon dioxide | cytosol | 2.3.1.41 | ERR2230094.contigs.RAST.CDS.3400 and ERR2230094.contigs.RAST.CDS.2805 | -
3OAR14M15: 14-methyl-3-oxo-pentadecanoyl-ACPNADP+ oxidoreductase | 14-methyl-3-oxo-pentadecanoyl-ACP + proton + Nicotinamide adenine dinucleotide phosphate - reduced <-> 14-methyl-3-hydroxy-pentadecanoyl-ACP + Nicotinamide adenine dinucleotide phosphate | cytosol | 1.1.1.100 | ERR2230094.contigs.RAST.CDS.649 | -
3OAS12M14: 12-methyl-tetra-decanoyl-ACPmalonyl-[acyl-carrier-protein] C-acyltransferase (decarboxylating) | 12-methyl-tetra-decanoyl-ACP + proton + Malonyl-[acyl-carrier protein] -> 14-methyl-3-oxo-hexa-decanoyl-ACP + acyl carrier protein + Carbon dioxide | cytosol | 2.3.1.41 | ERR2230094.contigs.RAST.CDS.3400 and ERR2230094.contigs.RAST.CDS.2805 | -
3OAR14M16: 14-methyl-3-oxo-hexa-decanoyl-ACPNADP+ oxidoreductase | 14-methyl-3-oxo-hexa-decanoyl-ACP + proton + Nicotinamide adenine dinucleotide phosphate - reduced <-> 14-methyl-3-hydroxy-hexa-decanoyl-ACP + Nicotinamide adenine dinucleotide phosphate | cytosol | 1.1.1.100 | ERR2230094.contigs.RAST.CDS.649 | -
3OAS13M14: 13-methyl-tetra-decanoyl-ACPmalonyl-[acyl-carrier-protein] C-acyltransferase (decarboxylating) | 13-methyl-tetra-decanoyl-ACP + proton + Malonyl-[acyl-carrier protein] -> 15-methyl-3-oxo-hexa-decanoyl-ACP + acyl carrier protein + Carbon dioxide | cytosol | 2.3.1.41 | ERR2230094.contigs.RAST.CDS.2805 and ERR2230094.contigs.RAST.CDS.3400 | -
3OAR15M16: 15-methyl-3-oxo-hexa-decanoyl-ACPNADP+ oxidoreductase | 15-methyl-3-oxo-hexa-decanoyl-ACP + proton + Nicotinamide adenine dinucleotide phosphate - reduced <-> 15-methyl-3-hydroxy-hexa-decanoyl-ACP + Nicotinamide adenine dinucleotide phosphate | cytosol | 1.1.1.100 | ERR2230094.contigs.RAST.CDS.649 | -
3OAS160: 3-oxoacyl-[acyl-carrier-protein] synthase (n-C16:0) | proton + Malonyl-[acyl-carrier protein] + Myristoyl-ACP (n-C14:0ACP) -> 3-Oxohexadecanoyl-[acyl-carrier protein] + acyl carrier protein + Carbon dioxide | cytosol | 2.3.1.41 | ERR2230094.contigs.RAST.CDS.2805 and ERR2230094.contigs.RAST.CDS.3400 | -
3OAR160: 3-oxoacyl-[acyl-carrier-protein] reductase (n-C16:0) | 3-Oxohexadecanoyl-[acyl-carrier protein] + proton + Nicotinamide adenine dinucleotide phosphate - reduced <-> R-3-hydroxypalmitoyl-[acyl-carrier protein] + Nicotinamide adenine dinucleotide phosphate | cytosol | 1.1.1.100 | ERR2230094.contigs.RAST.CDS.649 | -
3OAS180: 3-oxoacyl-[acyl-carrier-protein] synthase (n-C18:0) | proton + Malonyl-[acyl-carrier protein] + Palmitoyl-ACP (n-C16:0ACP) -> 3-Oxooctadecanoyl-[acyl-carrier protein] + acyl carrier protein + Carbon dioxide | cytosol | 2.3.1.41 | ERR2230094.contigs.RAST.CDS.3400 and ERR2230094.contigs.RAST.CDS.2805 | -
3OAR180: 3-oxoacyl-[acyl-carrier-protein] reductase (n-C18:0) | 3-Oxooctadecanoyl-[acyl-carrier protein] + proton + Nicotinamide adenine dinucleotide phosphate - reduced <-> (R)-3-Hydroxyoctadecanoyl-[acyl-carrier protein] + Nicotinamide adenine dinucleotide phosphate | cytosol | 1.1.1.100 | ERR2230094.contigs.RAST.CDS.649 | -
3OAS2M3: 2-methylpropionyl-ACPmalonyl-[acyl-carrier-protein] C-acyltransferase (decarboxylating) | 2-methylpropionyl-ACP,isobutyryl-ACP + proton + Malonyl-[acyl-carrier protein] -> 4-methyl-3-oxo-pentanoyl-ACP + acyl carrier protein + Carbon dioxide | cytosol | 2.3.1.41 | ERR2230094.contigs.RAST.CDS.2805 and ERR2230094.contigs.RAST.CDS.3400 | -
3OAR4M5: 4-methyl-3-oxo-pentanoyl-ACPNADP+ oxidoreductase | 4-methyl-3-oxo-pentanoyl-ACP + proton + Nicotinamide adenine dinucleotide phosphate - reduced <-> 4-methyl-3-hydroxy-pentanoyl-ACP + Nicotinamide adenine dinucleotide phosphate | cytosol | 1.1.1.100 | ERR2230094.contigs.RAST.CDS.649 | -
3OAS3M4: 3-methylbutanoyl-ACPmalonyl-[acyl-carrier-protein] C-acyltransferase (decarboxylating) | 3-methylbutanoyl-ACP,isovaleryl-ACP + proton + Malonyl-[acyl-carrier protein] -> 5-methyl-3-oxo-hexanoyl-ACP + acyl carrier protein + Carbon dioxide | cytosol | 2.3.1.41 | ERR2230094.contigs.RAST.CDS.3400 and ERR2230094.contigs.RAST.CDS.2805 | -
3OAR5M6: 5-methyl-3-oxo-hexanoyl-ACPNADP+ oxidoreductase | 5-methyl-3-oxo-hexanoyl-ACP + proton + Nicotinamide adenine dinucleotide phosphate - reduced <-> 5-methyl-3-hydroxy-hexanoyl-ACP + Nicotinamide adenine dinucleotide phosphate | cytosol | 1.1.1.100 | ERR2230094.contigs.RAST.CDS.649 | -
3OAS4M3O6: 4-methyl-3-oxo-hexanoyl-ACPmalonyl-[acyl-carrier-protein] C-acyltransferase (decarboxylating) | 2-methylbutanoyl-ACP,2-methylbutyryl-ACP + proton + Malonyl-[acyl-carrier protein] -> 4-methyl-3-oxo-hexanoyl-ACP + acyl carrier protein + Carbon dioxide | cytosol | 2.3.1.41 | ERR2230094.contigs.RAST.CDS.3400 and ERR2230094.contigs.RAST.CDS.2805 | -
3OAR4M6: 4-methyl-3-oxo-hexanoyl-ACPNADP+ oxidoreductase | 4-methyl-3-oxo-hexanoyl-ACP + proton + Nicotinamide adenine dinucleotide phosphate - reduced <-> 4-methyl-3-hydroxy-hexanoyl-ACP + Nicotinamide adenine dinucleotide phosphate | cytosol | 1.1.1.100 | ERR2230094.contigs.RAST.CDS.649 | -
3OAS4M5: 4-methyl-pentanoyl-ACPmalonyl-[acyl-carrier-protein] C-acyltransferase (decarboxylating) | 4-methyl-pentanoyl-ACP + proton + Malonyl-[acyl-carrier protein] -> 6-methyl-3-oxo-heptanoyl-ACP + acyl carrier protein + Carbon dioxide | cytosol | 2.3.1.41 | ERR2230094.contigs.RAST.CDS.3400 and ERR2230094.contigs.RAST.CDS.2805 | -
3OAR6M7: 6-methyl-3-oxo-heptanoyl-ACPNADP+ oxidoreductase | 6-methyl-3-oxo-heptanoyl-ACP + proton + Nicotinamide adenine dinucleotide phosphate - reduced <-> 6-methyl-3-hydroxy-heptanoyl-ACP + Nicotinamide adenine dinucleotide phosphate | cytosol | 1.1.1.100 | ERR2230094.contigs.RAST.CDS.649 | -
3OAS4M6: 4-methyl-hexanoyl-ACPmalonyl-[acyl-carrier-protein] C-acyltransferase (decarboxylating) | 4-methyl-hexanoyl-ACP + proton + Malonyl-[acyl-carrier protein] -> 6-methyl-3-oxo-octanoyl-ACP + acyl carrier protein + Carbon dioxide | cytosol | 2.3.1.41 | ERR2230094.contigs.RAST.CDS.2805 and ERR2230094.contigs.RAST.CDS.3400 | -
3OAR6M8: 6-methyl-3-oxo-octanoyl-ACPNADP+ oxidoreductase | 6-methyl-3-oxo-octanoyl-ACP + proton + Nicotinamide adenine dinucleotide phosphate - reduced <-> 6-methyl-3-hydroxy-octanoyl-ACP + Nicotinamide adenine dinucleotide phosphate | cytosol | 1.1.1.100 | ERR2230094.contigs.RAST.CDS.649 | -
3OAS5M6: 5-methyl-hexanoyl-ACPmalonyl-[acyl-carrier-protein] C-acyltransferase (decarboxylating) | 5-methyl-hexanoyl-ACP + proton + Malonyl-[acyl-carrier protein] -> 7-methyl-3-oxo-octanoyl-ACP + acyl carrier protein + Carbon dioxide | cytosol | 2.3.1.41 | ERR2230094.contigs.RAST.CDS.3400 and ERR2230094.contigs.RAST.CDS.2805 | -
3OAR7M8: 7-methyl-3-oxo-octanoyl-ACPNADP+ oxidoreductase | 7-methyl-3-oxo-octanoyl-ACP + proton + Nicotinamide adenine dinucleotide phosphate - reduced <-> 7-methyl-3-hydroxy-octanoyl-ACP + Nicotinamide adenine dinucleotide phosphate | cytosol | 1.1.1.100 | ERR2230094.contigs.RAST.CDS.649 | -
3OAS60: 3-oxoacyl-[acyl-carrier-protein] synthase (n-C6:0) | Butyryl-ACP (n-C4:0ACP) + proton + Malonyl-[acyl-carrier protein] -> 3-Oxohexanoyl-[acyl-carrier protein] + acyl carrier protein + Carbon dioxide | cytosol | 2.3.1.41 | ERR2230094.contigs.RAST.CDS.3400 and ERR2230094.contigs.RAST.CDS.2805 | -
3OAR60: 3-oxoacyl-[acyl-carrier-protein] reductase (n-C6:0) | 3-Oxohexanoyl-[acyl-carrier protein] + proton + Nicotinamide adenine dinucleotide phosphate - reduced <-> (R)-3-Hydroxyhexanoyl-[acyl-carrier protein] + Nicotinamide adenine dinucleotide phosphate | cytosol | 1.1.1.100 | ERR2230094.contigs.RAST.CDS.649 | -
3OAS6M7: 6-methyl-heptanoyl-ACPmalonyl-[acyl-carrier-protein] C-acyltransferase (decarboxylating) | 6-methyl-heptanoyl-ACP + proton + Malonyl-[acyl-carrier protein] -> 8-methyl-3-oxo-nonanoyl-ACP + acyl carrier protein + Carbon dioxide | cytosol | 2.3.1.41 | ERR2230094.contigs.RAST.CDS.2805 and ERR2230094.contigs.RAST.CDS.3400 | -
3OAR8M9: 8-methyl-3-oxo-nonanoyl-ACPNADP+ oxidoreductase | 8-methyl-3-oxo-nonanoyl-ACP + proton + Nicotinamide adenine dinucleotide phosphate - reduced <-> 8-methyl-3-hydroxy-nonanoyl-ACP + Nicotinamide adenine dinucleotide phosphate | cytosol | 1.1.1.100 | ERR2230094.contigs.RAST.CDS.649 | -
3OAS6M8: 6-methyl-octanoyl-ACPmalonyl-[acyl-carrier-protein] C-acyltransferase (decarboxylating) | 6-methyl-octanoyl-ACP + proton + Malonyl-[acyl-carrier protein] -> 8-methyl-3-oxo-decanoyl-ACP + acyl carrier protein + Carbon dioxide | cytosol | 2.3.1.41 | ERR2230094.contigs.RAST.CDS.3400 and ERR2230094.contigs.RAST.CDS.2805 | -
3OAR8M10: 8-methyl-3-oxo-decanoyl-ACPNADP+ oxidoreductase | 8-methyl-3-oxo-decanoyl-ACP + proton + Nicotinamide adenine dinucleotide phosphate - reduced <-> 8-methyl-3-hydroxy-decanoyl-ACP + Nicotinamide adenine dinucleotide phosphate | cytosol | 1.1.1.100 | ERR2230094.contigs.RAST.CDS.649 | -
3OAS7M8: 7-methyl-octanoyl-ACPmalonyl-[acyl-carrier-protein] C-acyltransferase (decarboxylating) | 7-methyl-octanoyl-ACP + proton + Malonyl-[acyl-carrier protein] -> 9-methyl-3-oxo-decanoyl-ACP + acyl carrier protein + Carbon dioxide | cytosol | 2.3.1.41 | ERR2230094.contigs.RAST.CDS.2805 and ERR2230094.contigs.RAST.CDS.3400 | -
3OAR9M10: 9-methyl-3-oxo-decanoyl-ACPNADP+ oxidoreductase | 9-methyl-3-oxo-decanoyl-ACP + proton + Nicotinamide adenine dinucleotide phosphate - reduced <-> 9-methyl-3-hydroxy-decanoyl-ACP + Nicotinamide adenine dinucleotide phosphate | cytosol | 1.1.1.100 | ERR2230094.contigs.RAST.CDS.649 | -
3OAS80: 3-oxoacyl-[acyl-carrier-protein] synthase (n-C8:0) | proton + Hexanoyl-ACP (n-C6:0ACP) + Malonyl-[acyl-carrier protein] -> 3-Oxooctanoyl-[acyl-carrier protein] + acyl carrier protein + Carbon dioxide | cytosol | 2.3.1.41 | ERR2230094.contigs.RAST.CDS.2805 and ERR2230094.contigs.RAST.CDS.3400 | -
3OAR80: 3-oxoacyl-[acyl-carrier-protein] reductase (n-C8:0) | 3-Oxooctanoyl-[acyl-carrier protein] + proton + Nicotinamide adenine dinucleotide phosphate - reduced <-> (R)-3-Hydroxyoctanoyl-[acyl-carrier protein] + Nicotinamide adenine dinucleotide phosphate | cytosol | 1.1.1.100 | ERR2230094.contigs.RAST.CDS.649 | -
3OAS8M10: 8-methyl-decanoyl-ACPmalonyl-[acyl-carrier-protein] C-acyltransferase (decarboxylating) | 8-methyl-decanoyl-ACP + proton + Malonyl-[acyl-carrier protein] -> 10-methyl-3-oxo-dodecanoyl-ACP + acyl carrier protein + Carbon dioxide | cytosol | 2.3.1.41 | ERR2230094.contigs.RAST.CDS.2805 and ERR2230094.contigs.RAST.CDS.3400 | -
3OAR10M12: 10-methyl-3-oxo-dodecanoyl-ACPNADP+ oxidoreductase | 10-methyl-3-oxo-dodecanoyl-ACP + proton + Nicotinamide adenine dinucleotide phosphate - reduced <-> 10-methyl-3-hydroxy-dodecanoyl-ACP + Nicotinamide adenine dinucleotide phosphate | cytosol | 1.1.1.100 | ERR2230094.contigs.RAST.CDS.649 | -
3OAS8M9: 8-methyl-nonanoyl-ACPmalonyl-[acyl-carrier-protein] C-acyltransferase (decarboxylating) | 8-methyl-nonanoyl-ACP + proton + Malonyl-[acyl-carrier protein] -> 10-methyl-3-oxo-undecanoyl-ACP + acyl carrier protein + Carbon dioxide | cytosol | 2.3.1.41 | ERR2230094.contigs.RAST.CDS.3400 and ERR2230094.contigs.RAST.CDS.2805 | -
3OAR10M11: 10-methyl-3-oxo-undecanoyl-ACPNADP+ oxidoreductase | 10-methyl-3-oxo-undecanoyl-ACP + proton + Nicotinamide adenine dinucleotide phosphate - reduced <-> 10-methyl-3-hydroxy-undecanoyl-ACP + Nicotinamide adenine dinucleotide phosphate | cytosol | 1.1.1.100 | ERR2230094.contigs.RAST.CDS.649 | -
3OAS9M10: 9-methyl-decanoyl-ACPmalonyl-[acyl-carrier-protein] C-acyltransferase (decarboxylating) | 9-methyl-decanoyl-ACP + proton + Malonyl-[acyl-carrier protein] -> 11-methyl-3-oxo-dodecanoyl-ACP + acyl carrier protein + Carbon dioxide | cytosol | 2.3.1.41 | ERR2230094.contigs.RAST.CDS.3400 and ERR2230094.contigs.RAST.CDS.2805 | -
3OAR11M12: 11-methyl-3-oxo-dodecanoyl-ACPNADP+ oxidoreductase | 11-methyl-3-oxo-dodecanoyl-ACP + proton + Nicotinamide adenine dinucleotide phosphate - reduced <-> 11-methyl-3-hydroxy-dodecanoyl-ACP + Nicotinamide adenine dinucleotide phosphate | cytosol | 1.1.1.100 | ERR2230094.contigs.RAST.CDS.649 | -
KAS14: beta-ketoacyl-ACP synthase | Acetyl-ACP + proton + Malonyl-[acyl-carrier protein] -> acyl carrier protein + Acetoacetyl-ACP + Carbon dioxide | cytosol | 2.3.1.41 | ERR2230094.contigs.RAST.CDS.3400 and ERR2230094.contigs.RAST.CDS.2805 | -
3OAR40: 3-oxoacyl-[acyl-carrier-protein] reductase (n-C4:0) | Acetoacetyl-ACP + proton + Nicotinamide adenine dinucleotide phosphate - reduced <-> (3R)-3-Hydroxyacyl-[acyl-carrier protein] + Nicotinamide adenine dinucleotide phosphate | cytosol | 1.1.1.100 | ERR2230094.contigs.RAST.CDS.649 | -
EAR10M11x: 10-methyl-trans-undec-2-enoyl-ACPNAD+ oxidoreductase (A-specific) | 10-methyl-trans-undec-2-enoyl-ACP + proton + Nicotinamide adenine dinucleotide - reduced -> 10-methyl-undecanoyl-ACP + Nicotinamide adenine dinucleotide | cytosol | 1.3.1.9 | ERR2230094.contigs.RAST.CDS.2765 | -
EAR10M12x: 10-methyl-trans-dodec-2-enoyl-ACPNAD+ oxidoreductase (A-specific) | 10-methyl-trans-dodec-2-enoyl-ACP + proton + Nicotinamide adenine dinucleotide - reduced -> 10-methyl-dodecanoyl-ACP + Nicotinamide adenine dinucleotide | cytosol | 1.3.1.9 | ERR2230094.contigs.RAST.CDS.2765 | -
EAR11M12x: 11-methyl-trans-dodec-2-enoyl-ACPNAD+ oxidoreductase (A-specific) | 11-methyl-trans-dodec-2-enoyl-ACP + proton + Nicotinamide adenine dinucleotide - reduced -> 11-methyl-dodecanoyl-ACP + Nicotinamide adenine dinucleotide | cytosol | 1.3.1.9 | ERR2230094.contigs.RAST.CDS.2765 | -
EAR120x: enoyl-[acyl-carrier-protein] reductase (NADH) (n-C12:0) | proton + Nicotinamide adenine dinucleotide - reduced + trans-Dodec-2-enoyl-[acyl-carrier protein] -> Dodecanoyl-ACP (n-C12:0ACP) + Nicotinamide adenine dinucleotide | cytosol | 1.3.1.9 | ERR2230094.contigs.RAST.CDS.2765 | -
EAR12M13x: 12-methyl-trans-tridec-2-enoyl-ACPNAD+ oxidoreductase (A-specific) | 12-methyl-trans-tridec-2-enoyl-ACP + proton + Nicotinamide adenine dinucleotide - reduced -> 12-methyl-tridecanoyl-ACP + Nicotinamide adenine dinucleotide | cytosol | 1.3.1.9 | ERR2230094.contigs.RAST.CDS.2765 | -
EAR12M14x: 12-methyl-trans-tetra-dec-2-enoyl-ACPNAD+ oxidoreductase (A-specific) | 12-methyl-trans-tetra-dec-2-enoyl-ACP + proton + Nicotinamide adenine dinucleotide - reduced -> 12-methyl-tetra-decanoyl-ACP + Nicotinamide adenine dinucleotide | cytosol | 1.3.1.9 | ERR2230094.contigs.RAST.CDS.2765 | -
EAR13M14x: 13-methyl-trans-tetra-dec-2-enoyl-ACPNAD+ oxidoreductase (A-specific) | 13-methyl-trans-tetra-dec-2-enoyl-ACP + proton + Nicotinamide adenine dinucleotide - reduced -> 13-methyl-tetra-decanoyl-ACP + Nicotinamide adenine dinucleotide | cytosol | 1.3.1.9 | ERR2230094.contigs.RAST.CDS.2765 | -
EAR140x: enoyl-[acyl-carrier-protein] reductase (NADH) (n-C14:0) | proton + Nicotinamide adenine dinucleotide - reduced + trans-Tetradec-2-enoyl-[acyl-carrier protein] -> Myristoyl-ACP (n-C14:0ACP) + Nicotinamide adenine dinucleotide | cytosol | 1.3.1.9 | ERR2230094.contigs.RAST.CDS.2765 | -
EAR14M15x: 14-methyl-trans-pentadec-2-enoyl-ACPNAD+ oxidoreductase (A-specific) | 14-methyl-trans-pentadec-2-enoyl-ACP + proton + Nicotinamide adenine dinucleotide - reduced -> 14-methyl-pentadecanoyl-ACP + Nicotinamide adenine dinucleotide | cytosol | 1.3.1.9 | ERR2230094.contigs.RAST.CDS.2765 | -
EAR14M16x: 14-methyl-trans-hexa-dec-2-enoyl-ACPNAD+ oxidoreductase (A-specific) | 14-methyl-trans-hexa-dec-2-enoyl-ACP + proton + Nicotinamide adenine dinucleotide - reduced -> 14-methyl-hexa-decanoyl-ACP + Nicotinamide adenine dinucleotide | cytosol | 1.3.1.9 | ERR2230094.contigs.RAST.CDS.2765 | -
EAR15M16x: 15-methyl-trans-hexa-dec-2-enoyl-ACPNAD+ oxidoreductase (A-specific) | 15-methyl-trans-hexa-dec-2-enoyl-ACP + proton + Nicotinamide adenine dinucleotide - reduced -> 15-methyl-hexa-decanoyl-ACP + Nicotinamide adenine dinucleotide | cytosol | 1.3.1.9 | ERR2230094.contigs.RAST.CDS.2765 | -
EAR160x: enoyl-[acyl-carrier-protein] reductase (NADH) (n-C16:0) | proton + Nicotinamide adenine dinucleotide - reduced + trans-Hexadec-2-enoyl-[acyl-carrier protein] -> Nicotinamide adenine dinucleotide + Palmitoyl-ACP (n-C16:0ACP) | cytosol | 1.3.1.9 | ERR2230094.contigs.RAST.CDS.2765 | -
EAR180x: enoyl-[acyl-carrier-protein] reductase (NADH) (n-C18:0) | proton + Nicotinamide adenine dinucleotide - reduced + trans-octadec-2-enoyl-[acyl-carrier protein] -> Nicotinamide adenine dinucleotide + Octadecanoyl-ACP (n-C18:0ACP) | cytosol | 1.3.1.9 | ERR2230094.contigs.RAST.CDS.2765 | -
EAR40x: enoyl-[acyl-carrier-protein] reductase (NADH) (n-C4:0) | But-2-enoyl-[acyl-carrier protein] + proton + Nicotinamide adenine dinucleotide - reduced -> Butyryl-ACP (n-C4:0ACP) + Nicotinamide adenine dinucleotide | cytosol | 1.3.1.9 | ERR2230094.contigs.RAST.CDS.2765 | -
EAR4M5x: 4-methyl-trans-pent-2-enoyl-ACPNAD+ oxidoreductase (A-specific) | 4-methyl-trans-pent-2-enoyl-ACP + proton + Nicotinamide adenine dinucleotide - reduced -> 4-methyl-pentanoyl-ACP + Nicotinamide adenine dinucleotide | cytosol | 1.3.1.9 | ERR2230094.contigs.RAST.CDS.2765 | -
EAR4M6x: 4-methyl-trans-hex-2-enoyl-ACPNAD+ oxidoreductase (A-specific) | 4-methyl-trans-hex-2-enoyl-ACP + proton + Nicotinamide adenine dinucleotide - reduced -> 4-methyl-hexanoyl-ACP + Nicotinamide adenine dinucleotide | cytosol | 1.3.1.9 | ERR2230094.contigs.RAST.CDS.2765 | -
EAR5M6x: 5-methyl-trans-hex-2-enoyl-ACPNAD+ oxidoreductase (A-specific) | 5-methyl-trans-hex-2-enoyl-ACP + proton + Nicotinamide adenine dinucleotide - reduced -> 5-methyl-hexanoyl-ACP + Nicotinamide adenine dinucleotide | cytosol | 1.3.1.9 | ERR2230094.contigs.RAST.CDS.2765 | -
EAR60x: enoyl-[acyl-carrier-protein] reductase (NADH) (n-C6:0) | proton + Nicotinamide adenine dinucleotide - reduced + trans-Hex-2-enoyl-[acyl-carrier protein] -> Hexanoyl-ACP (n-C6:0ACP) + Nicotinamide adenine dinucleotide | cytosol | 1.3.1.9 | ERR2230094.contigs.RAST.CDS.2765 | -
EAR6M7x: 6-methyl-trans-hept-2-enoyl-ACPNAD+ oxidoreductase (A-specific) | 6-methyl-trans-hept-2-enoyl-ACP + proton + Nicotinamide adenine dinucleotide - reduced -> 6-methyl-heptanoyl-ACP + Nicotinamide adenine dinucleotide | cytosol | 1.3.1.9 | ERR2230094.contigs.RAST.CDS.2765 | -
EAR6M8x: 6-methyl-trans-oct-2-enoyl-ACPNAD+ oxidoreductase (A-specific) | 6-methyl-trans-oct-2-enoyl-ACP + proton + Nicotinamide adenine dinucleotide - reduced -> 6-methyl-octanoyl-ACP + Nicotinamide adenine dinucleotide | cytosol | 1.3.1.9 | ERR2230094.contigs.RAST.CDS.2765 | -
EAR7M8x: 7-methyl-trans-oct-2-enoyl-ACPNAD+ oxidoreductase (A-specific) | 7-methyl-trans-oct-2-enoyl-ACP + proton + Nicotinamide adenine dinucleotide - reduced -> 7-methyl-octanoyl-ACP + Nicotinamide adenine dinucleotide | cytosol | 1.3.1.9 | ERR2230094.contigs.RAST.CDS.2765 | -
EAR80x: enoyl-[acyl-carrier-protein] reductase (NADH) (n-C8:0) | proton + Nicotinamide adenine dinucleotide - reduced + trans-Oct-2-enoyl-[acyl-carrier protein] -> Nicotinamide adenine dinucleotide + Octanoyl-ACP (n-C8:0ACP) | cytosol | 1.3.1.9 | ERR2230094.contigs.RAST.CDS.2765 | -
EAR8M10x: 8-methyl-trans-dec-2-enoyl-ACPNAD+ oxidoreductase (A-specific) | 8-methyl-trans-dec-2-enoyl-ACP + proton + Nicotinamide adenine dinucleotide - reduced -> 8-methyl-decanoyl-ACP + Nicotinamide adenine dinucleotide | cytosol | 1.3.1.9 | ERR2230094.contigs.RAST.CDS.2765 | -
EAR8M9x: 8-methyl-trans-non-2-enoyl-ACPNAD+ oxidoreductase (A-specific) | 8-methyl-trans-non-2-enoyl-ACP + proton + Nicotinamide adenine dinucleotide - reduced -> 8-methyl-nonanoyl-ACP + Nicotinamide adenine dinucleotide | cytosol | 1.3.1.9 | ERR2230094.contigs.RAST.CDS.2765 | -
EAR9M10x: 9-methyl-trans-dec-2-enoyl-ACPNAD+ oxidoreductase (A-specific) | 9-methyl-trans-dec-2-enoyl-ACP + proton + Nicotinamide adenine dinucleotide - reduced -> 9-methyl-decanoyl-ACP + Nicotinamide adenine dinucleotide | cytosol | 1.3.1.9 | ERR2230094.contigs.RAST.CDS.2765 | -
FACOAL140i: Fatty-Acid- Coenzyme A Ligase (Tetradecanoate) | ATP + Coenzyme A + tetradecanoate (n-C14:0) -> AMP + Diphosphate + Tetradecanoyl-CoA (n-C14:0CoA) | cytosol | 6.2.1.3 | ERR2230094.contigs.RAST.CDS.2474 or ERR2230094.contigs.RAST.CDS.2385 or ERR2230094.contigs.RAST.CDS.2742 or ERR2230094.contigs.RAST.CDS.3305 or ERR2230094.contigs.RAST.CDS.978 | -
FACOAL160i: C160 Fatty Acid Activation | ATP + Coenzyme A + Hexadecanoate (n-C16:0) -> AMP + Palmitoyl-CoA (n-C16:0CoA) + Diphosphate | cytosol | 6.2.1.3 | ERR2230094.contigs.RAST.CDS.2474 or ERR2230094.contigs.RAST.CDS.2385 or ERR2230094.contigs.RAST.CDS.978 or ERR2230094.contigs.RAST.CDS.3305 or ERR2230094.contigs.RAST.CDS.2742 | -
FACOAL161: Fatty-Acid- Coenzyme A Ligase (Hexadecenoate) | ATP + Coenzyme A + Hexadecenoate (n-C16:1) <-> AMP + Hexadecenoyl-CoA (n-C16:1CoA) + Diphosphate | cytosol | - | ERR2230094.contigs.RAST.CDS.2742 or ERR2230094.contigs.RAST.CDS.3305 or ERR2230094.contigs.RAST.CDS.978 or ERR2230094.contigs.RAST.CDS.2385 or ERR2230094.contigs.RAST.CDS.2474 | -
FACOAL180i: C180 Fatty Acid Activation | ATP + Coenzyme A + octadecanoate (n-C18:0) -> AMP + Diphosphate + Stearoyl-CoA (n-C18:0CoA) | cytosol | 6.2.1.3 | ERR2230094.contigs.RAST.CDS.978 or ERR2230094.contigs.RAST.CDS.3305 or ERR2230094.contigs.RAST.CDS.2742 or ERR2230094.contigs.RAST.CDS.2385 or ERR2230094.contigs.RAST.CDS.2474 | -
FACOAL181i: C181 Fatty Acid Activation | ATP + Coenzyme A + octadecenoate (n-C18:1) -> AMP + Octadecenoyl-CoA (n-C18:1CoA) + Diphosphate | cytosol | 6.2.1.3 | ERR2230094.contigs.RAST.CDS.3305 or ERR2230094.contigs.RAST.CDS.978 or ERR2230094.contigs.RAST.CDS.2742 or ERR2230094.contigs.RAST.CDS.2474 or ERR2230094.contigs.RAST.CDS.2385 | -
FACOALAI15: fatty-acid--CoA ligase (ANTEISO15) | ATP + Coenzyme A + Fatty acid (Anteiso-C15:0) <-> fa4coa,Anteiso-C15:0 CoA Anteisopentadecanoyl-CoA + AMP + Diphosphate | cytosol | 6.2.1.3 | ERR2230094.contigs.RAST.CDS.2385 or ERR2230094.contigs.RAST.CDS.2474 or ERR2230094.contigs.RAST.CDS.2742 or ERR2230094.contigs.RAST.CDS.978 or ERR2230094.contigs.RAST.CDS.3305 | -
FACOALI14: fatty-acid--CoA ligase (ISO14) | ATP + Coenzyme A + Fatty acid (Iso-C14:0) <-> AMP + fa1coa,Iso-C14:0 CoA Isotetradecanoyl-CoA + Diphosphate | cytosol | 6.2.1.3 | ERR2230094.contigs.RAST.CDS.2385 or ERR2230094.contigs.RAST.CDS.2474 or ERR2230094.contigs.RAST.CDS.3305 or ERR2230094.contigs.RAST.CDS.978 or ERR2230094.contigs.RAST.CDS.2742 | -
FACOALI15: fatty-acid--CoA ligase (ISO15) | ATP + Coenzyme A + Fatty acid (Iso-C15:0) <-> AMP + fa3coa,Iso-C15:0 CoA Isopentadecanoyl-CoA + Diphosphate | cytosol | 6.2.1.3 | ERR2230094.contigs.RAST.CDS.3305 or ERR2230094.contigs.RAST.CDS.978 or ERR2230094.contigs.RAST.CDS.2742 or ERR2230094.contigs.RAST.CDS.2385 or ERR2230094.contigs.RAST.CDS.2474 | -
FACOALI16: fatty-acid--CoA ligase (ISO16) | ATP + Coenzyme A + Fatty acid (iso-C16:0) <-> AMP + fa6coa,Iso-C16:0 CoA Isohexadecanoyl-CoA + Diphosphate | cytosol | 6.2.1.3 | ERR2230094.contigs.RAST.CDS.2385 or ERR2230094.contigs.RAST.CDS.2474 or ERR2230094.contigs.RAST.CDS.978 or ERR2230094.contigs.RAST.CDS.3305 or ERR2230094.contigs.RAST.CDS.2742 | -
KAS11: b-ketoacyl synthetase (Iso-C17:0) | 17 proton + Isovaleryl-CoA + 6 Malonyl-CoA + 12 Nicotinamide adenine dinucleotide phosphate - reduced -> 6 Carbon dioxide + 7 Coenzyme A + Fatty acid (Iso-C17:0) + 5 Water + 12 Nicotinamide adenine dinucleotide phosphate | cytosol | 2.3.1.41 | - | -
FACOALI17: fatty-acid--CoA ligase (ISO17) | ATP + Coenzyme A + Fatty acid (Iso-C17:0) <-> AMP + fa11coa, Iso-C17:0 CoA Isoheptadecanoyl-CoA + Diphosphate | cytosol | 6.2.1.3 | ERR2230094.contigs.RAST.CDS.2474 or ERR2230094.contigs.RAST.CDS.2385 or ERR2230094.contigs.RAST.CDS.2742 or ERR2230094.contigs.RAST.CDS.3305 or ERR2230094.contigs.RAST.CDS.978 | -
KAS12: b-ketoacyl synthetase (Anteiso-C17:0) | 2-methylbutanoyl-CoA(4-) + 17 proton + 6 Malonyl-CoA + 12 Nicotinamide adenine dinucleotide phosphate - reduced -> 6 Carbon dioxide + 7 Coenzyme A + Fatty acid (Anteiso-C17:0) + 5 Water + 12 Nicotinamide adenine dinucleotide phosphate | cytosol | 2.3.1.41 | - | -
FACOALAI17: fatty-acid--CoA ligase (ANTEISO17) | ATP + Coenzyme A + Fatty acid (Anteiso-C17:0) <-> fa12coa,Anteiso-C17:0 CoA Anteisoheptadecanoyl-CoA + AMP + Diphosphate | cytosol | 6.2.1.3 | ERR2230094.contigs.RAST.CDS.3305 or ERR2230094.contigs.RAST.CDS.978 or ERR2230094.contigs.RAST.CDS.2742 or ERR2230094.contigs.RAST.CDS.2474 or ERR2230094.contigs.RAST.CDS.2385 | -

Genes: ERR2230094.contigs.RAST.CDS.649, ERR2230094.contigs.RAST.CDS.3400, ERR2230094.contigs.RAST.CDS.2805, ERR2230094.contigs.RAST.CDS.2765, ERR2230094.contigs.RAST.CDS.2474, ERR2230094.contigs.RAST.CDS.2385, ERR2230094.contigs.RAST.CDS.2742, ERR2230094.contigs.RAST.CDS.3305, ERR2230094.contigs.RAST.CDS.978